D-xylose degradation in Erysiphe neolycopersici

Class: Carbohydrate metabolism. Proteins placed by automatic annotation (unreviewed entries).

Other members. Genes: OnM2_070023 (A0A420HKW2)
